# Vancomycin resistance - Leucobacter rhizosphaerae
KEGG pathway lrp01502
Organism: Leucobacter rhizosphaerae (Prokaryotes > Bacteria > Actinomycetota > Leucobacter)
The steps and any description are KEGG's general ones. This genome's genes are matched to them by orthology.
Class: Human Diseases > Drug resistance: antimicrobial

Vancomycin (VCM) is a glycopeptide antibiotic agent that inhibits the synthesis of peptidolgycan in the production of bacterial cell walls. It is active in most Gram-positive bacteria and acts by binding to the D-Ala-D-Ala C-terminus of pentapeptide, thus blocking the addition of subunits to the peptidoglycan backbone. The resistance to VCM was first described among enterococci in the late 1980s in Europe. Subsequently, vancomycin-resistant enteococci (VRE) have been observed in many countries. The genes encoding resistance are carried on plasmids that can tranfer themselves from cell to cell and on tranponsons that can jump from plamids to the chromosome. Up to now, at least six resistance operon types are characterized, namely VanA, VanB, VanC, VanD, VanE and VanG. The VanA and VanB operons are detected on plasmids or in the chromosome, whereas the rest are found in the chromosome. In addition, Streptomyces, which is non-pathogenic, non-glycopeptide-producing actinomycete, also shows high-level resistance to VCM. In Streptomyces, novel genes (vanK and vanJ) are characterized with no counterparts found in the resistance clusters of pathogenic bacteria. The expression of vancomycin resistance pathway is induced by the VanS-VanR two component system, and D-Ala-D-Lac or D-Ala-D-Ser dipsipeptides are formed in place of D-Ala-D-Ala dipeptide. Thus, VCM cannot bind to pentadepsipeptide[D-Lac] or pentadepsipeptide[D-Ser]. The D-Ala-D-Lac variation shows high levels of resistance to VCM, especially in VanA type, wheras the D-Ala-D-Ser variation shows low levels of resistance. The modified pepidoglycan can interact with cross-linking enzymes (PBPs), thus cell wall is successfully formed.

Interactions and regulation (reference wiring, genes placed by orthology):
Vancomycin is linked to MUN76_01680 [vanSAc] (relation type not given).
MUN76_01680 [vanSAc] activates MUN76_01675 [vanRAc] by phosphorylation.
MUN76_01675 [vanRAc] induces expression of MUN76_04295 [vanX] and MUN76_01670 [vanY]/MUN76_14400 [vanY].

Genes:
MUN76_01680: HAMP domain-containing histidine kinase [K18351; EC 2.7.13.3]
MUN76_01675: response regulator transcription factor [K18352]
MUN76_04295: M15 family metallopeptidase [K08641; EC 3.4.13.22]
MUN76_01725: D-alanine--D-alanine ligase [K01921; EC 6.3.2.4]
alr (MUN76_05090): alanine racemase [K01775; EC 5.1.1.1]
MUN76_03800: UDP-N-acetylmuramoyl-tripeptide--D-alanyl-D-alanine ligase [K01929; EC 6.3.2.10]
mraY (MUN76_03795): phospho-N-acetylmuramoyl-pentapeptide-transferase [K01000; EC 2.7.8.13]
MUN76_03780: UDP-N-acetylglucosamine--N-acetylmuramyl-(pentapeptide) pyrophosphoryl-undecaprenol N-acetylglucosamine transferase [K02563; EC 2.4.1.227]
MUN76_01670: M15 family metallopeptidase [K07260; EC 3.4.17.14]
MUN76_14400: M15 family metallopeptidase [K07260; EC 3.4.17.14]
MUN76_14520: endonuclease/exonuclease/phosphatase family protein [K18353]
